Glutamatergic synapse - Myotis myotis (greater mouse-eared bat)
KEGG pathway mmyo04724
Organism: Myotis myotis (greater mouse-eared bat) (Eukaryotes > Animals > Mammals > Chiroptera)
Genes are placed on KEGG's reference pathway by orthology. The organism may not use every step.
Class: Organismal Systems > Nervous system

[Interactions and regulation (reference wiring, genes placed by orthology)]
  GRM7 activates GNAI1 group (GNAI1, GNAI2, GNAI3, GNAO1, GNB1, GNB2, GNB3, GNB4, GNB5, GNG2, GNG3, GNG4, GNG5, GNG7, GNG8, GNG10, GNG14, GNG12, GNG13, GNGT2, 118675794 [GNAI], 118653683 [GNG5], 118661166 [GNG5], 118663367 [GNG5], 118666631 [GNG5], 118673940 [GNG5], 118658043 [GNG10], 118666214 [GNG11], 118666579 [GNGT1]).
  GNAI1 group activates KCNJ3.
  GNAI1 group inhibits ADCY1 group (ADCY1, ADCY2, ADCY3, ADCY4, ADCY5, ADCY6, ADCY7, ADCY8, ADCY9) and CACNA1A.
  ADCY1 group activates 3',5'-Cyclic AMP.
  3',5'-Cyclic AMP activates PRKACA/PRKACB.
  KCNJ3 inhibits CACNA1A.
  LZTS3 binds SHANK2/SHANK1/SHANK3.
  SHANK2/SHANK1/SHANK3 binds HOMER2/HOMER1/HOMER3.
  HOMER2/HOMER1/HOMER3 binds HOMER2/HOMER1/HOMER3.
  HOMER2/HOMER1/HOMER3 binds GRM1/GRM5.
  GRM1/GRM5 activates GRIN1 group (GRIN1, GRIN2A, GRIN2B, GRIN2C, GRIN2D, GRIN3A, GRIN3B), TRPC1, GNAQ and GNAS/118663143 [GNAS].
  GRM1/GRM5 binds HOMER2/HOMER1/HOMER3.
  GRM1/GRM5 binds NCDN.
  GRIN1 group binds DLG4.
  DLG4 binds DLGAP1.
  DLGAP1 binds SHANK2/SHANK1/SHANK3.
  GNAS/118663143 [GNAS] activates ADCY1 group.
  ADCY1 group activates L-Glutamine.
  L-Glutamine activates PRKACA/PRKACB.
  GNAQ activates PLCB2 group (PLCB2, PLCB1, PLCB4, PLCB3).
  PLCB2 group activates D-myo-Inositol 1,4,5-trisphosphate and Diacylglycerol.
  Diacylglycerol activates PRKCA/PRKCB/PRKCG.
  PRKCA/PRKCB/PRKCG activates PLA2G4B group (PLA2G4B, PLA2G4E, PLA2G4F, PLA2G4D, PLA2G4A), PLD2/PLD1 and MAPK3/MAPK1.
  D-myo-Inositol 1,4,5-trisphosphate activates ITPR1/ITPR2/ITPR3.
  HOMER2/HOMER1/HOMER3 binds ITPR1/ITPR2/ITPR3.
  PPP3CC group (PPP3CC, PPP3CB, PPP3CA, PPP3R2, PPP3R1) activates GRM1/GRM5.
  L-Glutamate activates GRM5, GRM3, GRM4/GRM8, GRM2/GRM3, GRIK1 group (GRIK1, GRIK2, GRIK3, GRIK4, GRIK5), GRIA1 group (GRIA1, GRIA2, GRIA3, GRIA4), GRIN1 group, GRM1/GRM5, GRM4/GRM6 and GRM7/GRM8.
  GRM2/GRM3 activates GNAI1 group and GRK2/GRK3.
  GRM4/GRM8 activates GNAI1 group.
  GRM2/GRM3 activates GNAI2 group (GNAI1, GNAI2, GNAI3, GNAO1, 118675794 [GNAI]).
  GNAI2 group inhibits ADCY1 group.
  GRM7/GRM8 activates GNAI2 group.
  GRM4/GRM6 activates GNAI2 group.
  Calcium cation activates PRKCA/PRKCB/PRKCG.

[Genes]
  GRK2 (118665230): beta-adrenergic receptor kinase 1 [K00910; EC 2.7.11.15]
  GRK3 (118678342): beta-adrenergic receptor kinase 2 isoform X1 [K00910; EC 2.7.11.15]
  PLD2 (118671949): phospholipase D2 isoform X1 [K01115; EC 3.1.4.4]
  PLD1 (118675412): phospholipase D1 isoform X1 [K01115; EC 3.1.4.4]
  GLS2 (118650219): glutaminase liver isoform, mitochondrial isoform X1 [K01425; EC 3.5.1.2]
  GLS (118661210): LOW QUALITY PROTEIN: glutaminase kidney isoform, mitochondrial [K01425; EC 3.5.1.2]
  GLUL (118673167): glutamine synthetase isoform X1 [K01915; EC 6.3.1.2]
  PRKCA (118671569): protein kinase C alpha type isoform X1 [K02677; EC 2.7.11.13]
  CACNA1A (118652720): voltage-dependent P/Q-type calcium channel subunit alpha-1A isoform X1 [K04344]
  PRKACA (118652717): cAMP-dependent protein kinase catalytic subunit alpha [K04345; EC 2.7.11.11]
  PRKACB (118675444): cAMP-dependent protein kinase catalytic subunit beta isoform X1 [K04345; EC 2.7.11.11]
  GNG14 (118652667): putative guanine nucleotide-binding protein G(I)/G(S)/G(O) subunit gamma-14 isoform X1 [K04347]
  GNG12 (118677067): guanine nucleotide-binding protein G(I)/G(S)/G(O) subunit gamma-12 [K04347]
  PPP3CC (118658346): serine/threonine-protein phosphatase 2B catalytic subunit gamma isoform isoform X1 [K04348; EC 3.1.3.16]
  PPP3CB (118670147): serine/threonine-protein phosphatase 2B catalytic subunit beta isoform isoform X1 [K04348; EC 3.1.3.16]
  PPP3CA (118671846): serine/threonine-protein phosphatase 2B catalytic subunit alpha isoform isoform X1 [K04348; EC 3.1.3.16]
  MAPK3 (118656605): mitogen-activated protein kinase 3 [K04371; EC 2.7.11.24]
  MAPK1 (118678650): mitogen-activated protein kinase 1 isoform X1 [K04371; EC 2.7.11.24]
  GNAO1 (118674453): guanine nucleotide-binding protein G(o) subunit alpha isoform X1 [K04534]
  GNB1 (118655599): guanine nucleotide-binding protein G(I)/G(S)/G(T) subunit beta-1 [K04536]
  GNB2 (118655733): guanine nucleotide-binding protein G(I)/G(S)/G(T) subunit beta-2 [K04537]
  GNB4 (118676150): guanine nucleotide-binding protein subunit beta-4 isoform X1 [K04538]
  GNB5 (118651993): guanine nucleotide-binding protein subunit beta-5 [K04539]
  GNG3 (118648957): guanine nucleotide-binding protein G(I)/G(S)/G(O) subunit gamma-3 [K04540]
  GNG4 (118678724): guanine nucleotide-binding protein G(I)/G(S)/G(O) subunit gamma-4 [K04541]
  118653683: guanine nucleotide-binding protein G(I)/G(S)/G(O) subunit gamma-5-like [K04542]
  118661166: guanine nucleotide-binding protein G(I)/G(S)/G(O) subunit gamma-5-like [K04542]
  118663367: LOW QUALITY PROTEIN: guanine nucleotide-binding protein G(I)/G(S)/G(O) subunit gamma-5-like [K04542]
  118666631: guanine nucleotide-binding protein G(I)/G(S)/G(O) subunit gamma-5-like [K04542]
  118673940: guanine nucleotide-binding protein G(I)/G(S)/G(O) subunit gamma-5-like [K04542]
  GNG5 (118675273): guanine nucleotide-binding protein G(I)/G(S)/G(O) subunit gamma-5 [K04542]
  GNG7 (118658681): guanine nucleotide-binding protein G(I)/G(S)/G(O) subunit gamma-7 [K04543]
  GNG8 (118652811): guanine nucleotide-binding protein G(I)/G(S)/G(O) subunit gamma-8 [K04544]
  118658043: guanine nucleotide-binding protein G(I)/G(S)/G(O) subunit gamma-10-like [K04545]
  GNG10 (118667187): guanine nucleotide-binding protein G(I)/G(S)/G(O) subunit gamma-10 [K04545]
  118666214: guanine nucleotide-binding protein G(I)/G(S)/G(O) subunit gamma-11 [K04546]
  GNG13 (118652936): guanine nucleotide-binding protein G(I)/G(S)/G(O) subunit gamma-13 [K04547]
  118666579: guanine nucleotide-binding protein G(T) subunit gamma-T1-like [K04548]
  GNGT2 (118672316): guanine nucleotide-binding protein G(I)/G(S)/G(O) subunit gamma-T2 [K04549]
  GRM1 (118660637): metabotropic glutamate receptor 1 isoform X1 [K04603]
  GRM5 (118664538): metabotropic glutamate receptor 5 isoform X1 [K04604]
  GRM2 (118668427): metabotropic glutamate receptor 2 [K04605]
  GRM3 (118666267): metabotropic glutamate receptor 3 [K04606]
  GRM4 (118660640): metabotropic glutamate receptor 4 [K04607]
  GRM6 (118658622): metabotropic glutamate receptor 6 [K04608]
  GRM7 (118668018): metabotropic glutamate receptor 7 [K04609]
  GRM8 (118666446): metabotropic glutamate receptor 8 [K04610]
  GNAI1 (118666051): guanine nucleotide-binding protein G(i) subunit alpha-1 isoform X1 [K04630]
  GNAI2 (118668456): guanine nucleotide-binding protein G(i) subunit alpha-2 [K04630]
  GNAI3 (118673502): guanine nucleotide-binding protein G(i) subunit alpha isoform X1 [K04630]
  118675794: guanine nucleotide-binding protein G(i) subunit alpha-like [K04630]
  GNAS (118662565): guanine nucleotide-binding protein G(s) subunit alpha isoforms XLas isoform X1 [K04632]
  118663143: neuroendocrine secretory protein 55-like [K04632]
  GNAQ (118667437): guanine nucleotide-binding protein G(q) subunit alpha [K04634]
  CACNA1C (118652154): voltage-dependent L-type calcium channel subunit alpha-1C isoform X1 [K04850]
  CACNA1D (118667975): LOW QUALITY PROTEIN: voltage-dependent L-type calcium channel subunit alpha-1D [K04851]
  ITPR1 (118668410): inositol 1,4,5-trisphosphate receptor type 1 isoform X1 [K04958]
  ITPR2 (118652119): inositol 1,4,5-trisphosphate receptor type 2 isoform X1 [K04959]
  ITPR3 (118679657): inositol 1,4,5-trisphosphate receptor type 3 isoform X1 [K04960]
  TRPC1 (118676003): short transient receptor potential channel 1 isoform X1 [K04964]
  KCNJ3 (118662127): G protein-activated inward rectifier potassium channel 1 isoform X1 [K04997]
  GRIA1 (118658054): glutamate receptor 1 isoform X1 [K05197]
  GRIA2 (118659034): glutamate receptor 2 isoform X1 [K05198]
  GRIA3 (118654168): glutamate receptor 3 isoform X1 [K05199]
  GRIA4 (118664389): glutamate receptor 4 isoform X1 [K05200]
  GRIK1 (118677546): glutamate receptor, ionotropic kainate 1 [K05201]
  GRIK2 (118660520): glutamate receptor, ionotropic kainate 2 [K05202]
  GRIK3 (118677142): glutamate receptor, ionotropic kainate 3 [K05203]
  GRIK4 (118678540): glutamate receptor, ionotropic kainate 4 [K05204]
  GRIK5 (118674607): glutamate receptor, ionotropic kainate 5 [K05205]
  GRIN1 (118655320): glutamate receptor ionotropic, NMDA 1 isoform X1 [K05208]
  GRIN2A (118656558): glutamate receptor ionotropic, NMDA 2A [K05209]
  GRIN2B (118652139): glutamate receptor ionotropic, NMDA 2B [K05210]
  GRIN2C (118672228): glutamate receptor ionotropic, NMDA 2C isoform X1 [K05211]
  GRIN2D (118657505): glutamate receptor ionotropic, NMDA 2D [K05212]
  GRIN3A (118667233): glutamate receptor ionotropic, NMDA 3A [K05213]
  GRIN3B (118658087): glutamate receptor ionotropic, NMDA 3B [K05214]
  SLC1A1 (118667500): solute carrier family 1 (neuronal/epithelial high affinity glutamate transporter), member 1 [K05612]
  SLC1A2 (118665137): excitatory amino acid transporter 2 isoform X1 [K05613]
  SLC1A3 (118656628): excitatory amino acid transporter 1 [K05614]
  SLC1A6 (118652623): solute carrier family 1 (high affinity glutamate/aspartate transporter), member 6 [K05617]
  SLC1A7 (118676456): solute carrier family 1 (glutamate transporter), member 7 [K05618]
  PLCB2 (118649794): 1-phosphatidylinositol 4,5-bisphosphate phosphodiesterase beta-2 isoform X1 [K05858; EC 3.1.4.11]
  PLCB1 (118663015): 1-phosphatidylinositol 4,5-bisphosphate phosphodiesterase beta-1 isoform X1 [K05858; EC 3.1.4.11]
  PLCB4 (118663147): 1-phosphatidylinositol 4,5-bisphosphate phosphodiesterase beta-4 isoform X1 [K05858; EC 3.1.4.11]
  PLCB3 (118665361): 1-phosphatidylinositol 4,5-bisphosphate phosphodiesterase beta-3 [K05858; EC 3.1.4.11]
  PPP3R2 (118667234): calcineurin subunit B type 2 [K06268]
  PPP3R1 (118668920): calcineurin subunit B type 1 isoform X1 [K06268]
  GNB3 (118649724): guanine nucleotide-binding protein G(I)/G(S)/G(T) subunit beta-3 [K07825]
  GNG2 (118655246): guanine nucleotide-binding protein G(I)/G(S)/G(O) subunit gamma-2 isoform X1 [K07826]
  ADCY1 (118665883): adenylate cyclase type 1 [K08041; EC 4.6.1.1]
  ADCY2 (118656192): adenylate cyclase type 2 isoform X1 [K08042; EC 4.6.1.1]
  ADCY3 (118669221): adenylate cyclase type 3 isoform X1 [K08043; EC 4.6.1.1]
  ADCY4 (118678616): adenylate cyclase type 4 isoform X1 [K08044; EC 4.6.1.1]
  ADCY5 (118676734): adenylate cyclase type 5 isoform X1 [K08045; EC 4.6.1.1]
  ADCY6 (118650262): adenylate cyclase type 6 isoform X1 [K08046; EC 4.6.1.1]
  ADCY7 (118674005): adenylate cyclase type 7 isoform X1 [K08047; EC 4.6.1.1]
  ADCY8 (118670715): adenylate cyclase type 8 isoform X1 [K08048; EC 4.6.1.1]
  ADCY9 (118656939): adenylate cyclase type 9 isoform X1 [K08049; EC 4.6.1.1]
  DLG4 (118672039): disks large homolog 4 isoform X1 [K11828]
  SLC17A8 (118651121): MFS transporter, ACS family, solute carrier family 17 (sodium-dependent inorganic phosphate cotransporter), member 6/7/8 [K12302]
  SLC17A7 (118655442): MFS transporter, ACS family, solute carrier family 17 (sodium-dependent inorganic phosphate cotransporter), member 6/7/8 [K12302]
  SLC17A6 (118664929): MFS transporter, ACS family, solute carrier family 17 (sodium-dependent inorganic phosphate cotransporter), member 6/7/8 [K12302]
  SLC38A3 (118668457): sodium-coupled neutral amino acid transporter 3 [K13576]
  118679352: sodium-coupled neutral amino acid transporter 3-like [K13576]
  SLC38A2 (118649622): sodium-coupled neutral amino acid transporter 2 isoform X1 [K14207]
  SLC38A1 (118650357): sodium-coupled neutral amino acid transporter 1 [K14990]
  DLGAP1 (118663190): disks large-associated protein 1 isoform X1 [K15008]
  SHANK2 (118649065): SH3 and multiple ankyrin repeat domains protein [K15009]
  SHANK1 (118649298): SH3 and multiple ankyrin repeat domains protein [K15009]
  SHANK3 (118657385): SH3 and multiple ankyrin repeat domains protein [K15009]
  HOMER2 (118654990): homer [K15010]
  HOMER1 (118656108): homer [K15010]
  HOMER3 (118657964): homer [K15010]
  PLA2G4B (118650182): cytosolic phospholipase A2 beta [K16342; EC 3.1.1.4]
  PLA2G4E (118650204): cytosolic phospholipase A2 epsilon isoform X1 [K16342; EC 3.1.1.4]
  PLA2G4F (118650220): cytosolic phospholipase A2 zeta isoform X1 [K16342; EC 3.1.1.4]
  PLA2G4D (118664483): cytosolic phospholipase A2 delta [K16342; EC 3.1.1.4]
  PLA2G4A (118673123): cytosolic phospholipase A2 isoform X1 [K16342; EC 3.1.1.4]
  PRKCB (118655815): protein kinase C beta type isoform X1 [K19662; EC 2.7.11.13]
  PRKCG (118660957): protein kinase C gamma type [K19663; EC 2.7.11.13]
  LZTS3 (118662615): leucine zipper putative tumor suppressor 3 [K26472]
  NCDN (118677393): neurochondrin [K27819]
